Pyrimidine metabolism in Sporosarcina koreensis S K12
Subsystem of EMBL GEMs Sporosarcina koreensis S K12, a genome-scale metabolic model of Sporosarcina koreensis S K12. It holds 4 reactions and 3 genes.
The model file names no subsystems; reactions are grouped by the subsystem or pathway that their identifiers have in BiGG, VMH, KEGG or MetaCyc, so a group may be only a fragment of its pathway.

1. DCMP deaminase, EC 3.5.4.12
   DCMP + H+ + H2O <=> DUMP + Ammonium  (cytosol)
   Genes: WP_040286663.1

2. Pyrimidine-nucleoside phosphorylase (cytosine), EC 2.4.2.2
   Cytosine + Alpha-D-Ribose 1-phosphate => Cytidine + Phosphate  (cytosol)
   Genes: WP_040286770.1

3. ITP:cytidine 5'-phosphotransferase, EC 2.7.1.48
   Cytidine + ITP => CMP + H+ + IDP  (cytosol)
   Genes: WP_040286675.1

4. Uridine kinase (ITP:Uridine), EC 2.7.1.48
   ITP + Uridine => H+ + IDP + UMP  (cytosol)
   Genes: WP_040286675.1

Genes: WP_040286663.1, WP_040286675.1, WP_040286770.1